Carbapenem biosynthesis - Candida orthopsilosis
KEGG pathway cot00332
Organism: Candida orthopsilosis (Eukaryotes > Fungi > Ascomycetes > Pichiomycetes)
The steps and any description are KEGG's general ones. This genome's genes are matched to them by orthology.
Class: Metabolism > Biosynthesis of other secondary metabolites

[Reactions]
- L-Glutamate => L-Glutamyl 5-phosphate. ATP + L-Glutamate <=> ADP + L-Glutamyl 5-phosphate (R00239, EC 2.7.2.11). Catalysed by glutamate 5-kinase: CORT_0D00290.
- L-Glutamyl 5-phosphate => L-Glutamate 5-semialdehyde. L-Glutamate 5-semialdehyde + Orthophosphate + NADP+ <=> L-Glutamyl 5-phosphate + NADPH + H+ (R03313, EC 1.2.1.41). Catalysed by glutamate-5-semialdehyde dehydrogenase: CORT_0C00190.
